One subsystem of 2714355.3 (emmamglass/ProbioticsAndWomensHealth), a genome-scale metabolic model of Vescimonas coprocola: 4 reactions and 5 genes.
The model file names no subsystems; reactions are grouped by the subsystem or pathway that their identifiers have in BiGG, VMH, KEGG or MetaCyc, so a group may be only a fragment of its pathway.
Identifiers like cpy:Cphy_2846 are KEGG genes, often of other species, which seem to stand in for this genome's matching genes.

1. Hydroxylamine Reductase (Nadh), EC 1.7.1.10, 1.7.99.1
   Hydroxylamine + NADH + 2 H+ => H2O + NAD + NH3  (cytosol)
   Genes: cpy:Cphy_2846

2. ATP:carbamate phosphotransferase, EC 2.7.2.2
   Carbamate + ATP <=> Carbamoylphosphate + ADP  (cytosol)
   Genes: faa:HMPREF0389_00535 or haxi:HAALTHF_04080n

3. ammonium-hydroxide:NADP+ oxidoreductase, EC 1.7.1.4
   Nitrite + 3 NADH + 4 H+ => NH4OH + H2O + 3 NAD  (cytosol)
   Genes: dal:Dalk_2354

4. reduced ferredoxin:dinitrogen oxidoreductase (ATP-hydrolysing), EC 1.18.6.1
   N2 + 16 H2O + 16 ATP + 8 Reducedferredoxin <=> 16 ADP + 16 Phosphate + 2 NH3 + 6 H+ + 8 Oxidizedferredoxin + H2  (cytosol)
   Genes: gpi:GPICK_01070

Subsystem: Nitrogen metabolism